Organism: Anthoceros agrestis
Source: MapMan bin assignment (PLAZA 5.0)

Genes assigned to this bin (1):
- AagrBONN_evm.TU.Sc2ySwM_344.2881

MapMan bin: Cytoskeleton organisation > microfilament network > actin polymerisation > fimbrin actin-crosslinking factor
Identifier: 20.2.2.4
Parent bin: Cytoskeleton organisation > microfilament network > actin polymerisation
